# Calcium signaling pathway - Gasterosteus aculeatus (three-spined stickleback)
KEGG pathway gat04020
Organism: Gasterosteus aculeatus (three-spined stickleback) (Eukaryotes > Animals > Fishes > other Teleostei)
The steps and any description are KEGG's general ones. This genome's genes are matched to them by orthology.
Class: Environmental Information Processing > Signal transduction

Ca2+ that enters the cell from the outside is a principal source of signal Ca2+. Entry of Ca2+ is driven by the presence of a large electrochemical gradient across the plasma membrane. Cells use this external source of signal Ca2+ by activating various entry channels with widely different properties. The voltage-operated channels (VOCs) are found in excitable cells and generate the rapid Ca2+ fluxes that control fast cellular processes. There are many other Ca2+-entry channels, such as the receptor-operated channels (ROCs), for example the NMDA (N-methyl-D-aspartate) receptors (NMDARs) that respond to glutamate. There also are second-messenger-operated channels (SMOCs) and store-operated channels (SOCs). The other principal source of Ca2+ for signalling is the internal stores that are located primarily in the endoplasmic/sarcoplasmic reticulum (ER/SR), in which inositol-1,4,5-trisphosphate receptors (IP3Rs) or ryanodine receptors (RYRs) regulate the release of Ca2+. The principal activator of these channels is Ca2+ itself and this process of Ca2+-induced Ca2+ release is central to the mechanism of Ca2+ signalling. Various second messengers or modulators also control the release of Ca2+. IP3, which is generated by pathways using different isoforms of phospholipase C (PLCbeta, delta, epsilon, gamma and zeta), regulates the IP3Rs. Cyclic ADP-ribose (cADPR) releases Ca2+ via RYRs. Nicotinic acid adenine dinucleotide phosphate (NAADP) may activate a distinct Ca2+ release mechanism on separate acidic Ca2+ stores. Ca2+ release via the NAADP-sensitive mechanism may also feedback onto either RYRs or IP3Rs. cADPR and NAADP are generated by CD38. This enzyme might be sensitive to the cellular metabolism, as ATP and NADH inhibit it. The influx of Ca2+ from the environment or release from internal stores causes a very rapid and dramatic increase in cytoplasmic calcium concentration, which has been widely exploited for signal transduction. Some proteins, such as troponin C (TnC) involved in muscle contraction, directly bind to and sense Ca2+. However, in other cases Ca2+ is sensed through intermediate calcium sensors such as calmodulin (CALM).

Interactions and regulation (reference wiring, genes placed by orthology)
- Key: -> activation, -| inhibition, => induced expression, =| repressed expression, --- binding, -+- dissociation, ..> indirect effect, -/- lost interaction, ... state change.
- slc8a3 group (slc8a3, slc8a2a, slc8a4a, 120824582 [SLC8A], 120821401 [SLC8A], 120813119 [SLC8A], 120822178 [SLC8A]) is linked to Sodium cation and Calcium cation (relation type not given)
- Calcium cation is linked to plcd4b group (plcd4b, plcd1a, plcd3a, 120822907 [PLCD], 120819770 [PLCD], 120815618 [PLCD]) and mcu (relation type not given)
- plcd4b group is linked to itpr1b group (itpr1b, itpr2, itpr3, 120835398 [ITPR1], 120812471 [ITPR2]) via D-myo-Inositol 1,4,5-trisphosphate
- plcd4b group is linked to prkcaa group (prkcaa, prkcab, prkcg, 120825887 [PRKCB], 120828414 [PRKCB]) via Diacylglycerol
- itpr1b group is linked to Calcium cation (relation type not given)
- prkcaa group is linked to Calcium cation (relation type not given)
- chrm3a group (chrm3a, chrm5a, adrb1, adrb2a, adrb3a, drd1b, drd1a, hrh2a, hrh2b, htr4, htr5ab, htr6, htr7c, adora2aa, adora2b, drd5a, 120819761 [CHRM3], 120808426 [CHRM5], 120821781 [ADRB2], 120825612 [DRD1], 120831518 [HTR4], 120824877 [HTR4], 120820967 [HTR7], 120832059 [ADORA2A], 120820200 [DRD5]) -> gnas group (gnas, 120835150 [GNAS], 120816039 [GNAL], 120811607 [GNAL])
- gnas group -> adcy2a group (adcy2a, adcy3a, adcy7, adcy9, 120816002 [ADCY1], 120824385 [ADCY1], 120826532 [ADCY2], 120808486 [ADCY8], 120827674 [ADCY9])
- adcy2a group is linked to prkacbb group (prkacbb, prkacba, prkacaa, 120825751 [PKA]) via 3',5'-Cyclic AMP
- prkacbb group -| pln (phosphorylation)
- pln -| atp2a2a group (atp2a2a, atp2a2b, atp2a1l, atp2a1, atp2a3, si:dkey-28b4.8)
- atp2a2a group is linked to Calcium cation (relation type not given)
- atp2b2 group (atp2b2, atp2b1a, atp2b3b, 120834865 [ATP2B], 120809894 [ATP2B]) is linked to Calcium cation (relation type not given)
- stim2b/120818126 [STIM1]/120825794 [STIM2] -> orai1b/orai2/120830329 [ORAI1]
- orai1b/orai2/120830329 [ORAI1] is linked to Calcium cation (relation type not given)
- 120828319 [SLN] -| atp2a2a group
- The complex of vdac1 group (vdac1, vdac2, vdac3, 120819421 [VDAC2], zgc:56235) + ppifa/120819177 [PPIF] + slc25a5/slc25a4/si:dkey-251i10.1 is linked to Calcium cation (relation type not given)
- tnnc1b group (tnnc1b, tnnc2, 120828877 [TNNC1], 120829015 [TNNC2]) is linked to Calcium cation (relation type not given)
- cacna1c group (cacna1c, cacna1da, cacna1db, cacna1fa, cacna1fb, cacna1sb, 120835575 [CACNA1S]) is linked to Calcium cation (relation type not given)
- cacna1c group -> ryr1b group (ryr1b, ryr2a, ryr2b, ryr3, 120822199 [RYR1], 120832509 [RYR3])
- ryr1b group is linked to Calcium cation (relation type not given)
- cacna1aa group (cacna1aa, cacna1bb, cacna1ba, 120823822 [CACNA1E], 120815831 [CACNA1E]) is linked to Calcium cation (relation type not given)
- cacna1g group (cacna1g, cacna1ha, cacna1ia, 120824749 [CACNA1I]) is linked to Calcium cation (relation type not given)
- chrna7a group (chrna7a, chrna11, grin1a, grin2aa, grin2bb, grin3a, grin3bb, p2rx1, p2rx2, p2rx3a, p2rx3b, p2rx5, 120816962 [CHRNA7], 120825163 [CHRNA7], 120810484 [CHRNA7], 120827916 [GRIN2B], 120819441 [GRIN2C], 120828035 [GRIN2C], 120809972 [GRIN2D], 120833150 [GRIN3B], 120830358 [P2RX4], 120827939 [P2RX5]) is linked to Calcium cation (relation type not given)
- 120819113 [HRC] --- 120808243 [TRDN]
- 120819113 [HRC] --- atp2a2a group
- phkg2 group (phkg2, phka2, phkb, phka1a, 120835316 [PHKG]) --- calml4a group (calml4a, calm1a, calm2a, calm3a, 120807840 [CALM])
- calml4a group -> mylkb group (mylkb, mylk4b, mylk5, 120816425 [MYLK], 120818925 [MYLK]); pde1a group (pde1a, 120834807 [PDE1], 120816009 [PDE1], 120812001 [PDE1], 120812004 [PDE1], 120812008 [PDE1], 120813196 [PDE1], 120814248 [PDE1], 120814787 [PDE1]); adcy3a group (adcy3a, 120816002 [ADCY1], 120824385 [ADCY1], 120808486 [ADCY8])
- calml4a group is linked to Calcium cation (relation type not given)
- calml4a group --- nos1
- ppp3cca group (ppp3cca, ppp3cb, ppp3ca, ppp3r1b, ppp3r1a, 120821676 [PPP3C], 120815443 [PPP3C]) --- calml4a group
- ppp3cca group -> nfatc1 group (nfatc1, nfatc2a, nfatc3a, nfatc4, 120810967 [NFATC1], 120835123 [NFATC2], 120808971 [NFATC3]); tfeb (dephosphorylation)
- camk1a group (camk1a, camk1b, camk1gb, camk1da, camk2g2, camk2a, camk2d1, 120834852 [CAMK1], 120825607 [CAMK2], 120819535 [CAMK2], si:ch73-60h1.1) --- calml4a group
- egf group (egf, tgfa, pdgfab, pdgfc, pdgfd, fgf1a, fgf2, fgf9, fgf17, fgf3, fgf10b, fgf22, fgf20b, fgf18a, fgf24, fgf16, fgf8b, fgf8a, fgf7, fgf4, fgf5, fgf19, fgf21, fgf23, vegfab, vegfba, vegfaa, vegfd, vegfc, ngfb, ngfa, hgfa, mst1, gdnfa, 120813682 [PDGFB], 120822726 [FGF1], 120816872 [FGF], 120809458 [FGF], 120818258 [FGF], 120825116 [FGF], 120809657 [FGF23], 120812525 [FGF23], 120824244 [VEGFC_D], 120808778 [HGF], 120812715 [HGF], 120831357 [GDNF]) -> egfra group (egfra, erbb2, erbb3a, erbb3b, pdgfra, pdgfrb, fgfr1b, fgfr1a, fgfr2, fgfr3, fgfr4, kdrl, flt1, flt4, kdr, ntrk1, ntrk2b, ntrk2a, met, mst1rb, ret, 120811612 [EGFR], 120833897 [ERBB4], si:ch73-383l1.1, si:ch211-167j9.5, 120835421 [NTRK3], 120809241 [NTRK3], 120835482 [MST1R])
- egfra group -> plcg1/plcg2
- plcg1/plcg2 is linked to itpr1b group via D-myo-Inositol 1,4,5-trisphosphate
- plcg1/plcg2 is linked to prkcaa group via Diacylglycerol
- f2r group (f2r, bdkrb1, chrm2a, chrm3a, adra1aa, adra1ab, adra1d, hrh1, htr2b, agtr1b, cckar, cxcr4b, ednraa, ednrbb, ednrba, ntsr1, tacr1a, tacr2, tacr3l, tacr3a, avpr1aa, oxtr, ptger1c, ptger3, ptgfr, tbxa2r, trhr2, trhra, trhrb, ltb4r2b, cysltr1, grm1b, grm1a, grm5a, grm5b, 120831731 [F2R], 120833218 [BDKRB2], 120833219 [BDKRB2], 120833220 [BDKRB2], 120833221 [BDKRB2], 120809871 [CHRM2], 120812186 [CHRM2], 120819761 [CHRM3], 120817633 [ADRA1B], 120834185 [HTR2], 120834371 [GRPR], 120811097 [GRPR], 120834210 [CCKAR], 120825695 [CCKAR], 120816637 [CXCR4], 120822095 [EDNRA], 120818050 [EDNRB], 120821104 [LHCGR], 120824801 [PTGER1], 120828187 [PTGER1], 120833160 [PTAFR], 120833181 [PTAFR], 120829853 [TRHR], 120813288 [CYSLTR1]) -> gna11b group (gna11b, gna14a, 120831436 [GNAQ], 120822838 [GNAQ], 120830300 [GNAQ], 120823903 [GNA11], 120824361 [GNA15])
- gna11b group -> plcb2 group (plcb2, plcb3, 120808412 [PLCB], 120808518 [PLCB], 120820843 [PLCB])
- plcb2 group is linked to itpr1b group via D-myo-Inositol 1,4,5-trisphosphate
- plcb2 group is linked to prkcaa group via Diacylglycerol
- plce1 is linked to itpr1b group via D-myo-Inositol 1,4,5-trisphosphate
- plce1 is linked to prkcaa group via Diacylglycerol
- plce1 is linked to 3',5'-Cyclic AMP (relation type not given)
- 120809647 [PLCZ] is linked to itpr1b group via D-myo-Inositol 1,4,5-trisphosphate
- 120809647 [PLCZ] is linked to prkcaa group via Diacylglycerol
- casq1a group (casq1a, casq2, 120813748 [CASQ1], 120820778 [CASQ2]) --- the complex of 120808243 [TRDN] + 120813001 [ASPH] + ryr1b group
- ptk2bb/120824977 [PTK2B] is linked to Calcium cation (relation type not given)
- 120811807 [CD38]/120811890 [CD38]/120811891 [CD38] is linked to ryr1b group via Cyclic ADP-ribose
- 120811807 [CD38]/120811890 [CD38]/120811891 [CD38] is linked to ATP and NADH (relation type not given)
- 120811807 [CD38]/120811890 [CD38]/120811891 [CD38] is linked to tpcn1/tpcn2 via Nicotinic acid adenine dinucleotide phosphate
- tpcn1/tpcn2 is linked to Calcium cation (relation type not given)
- sphk2/120825085 [SPHK]/120827599 [SPHK] is linked to Sphingosine 1-phosphate (relation type not given)
- 1-Phosphatidyl-1D-myo-inositol 3,5-bisphosphate is linked to tpcn1/tpcn2 and mcoln1a group (mcoln1a, mcoln1b, mcoln2, mcoln3b, mcoln3a) (relation type not given)
- mcoln1a group is linked to Calcium cation (relation type not given)
- itpka group (itpka, itpkca, itpkb, itpkcb, 120816936 [ITPK]) is linked to Calcium cation (relation type not given)

Genes
- slc8a3 (120832473): sodium/calcium exchanger 3 isoform X1 [K05849]
- slc8a2a (120823009): sodium/calcium exchanger 2a isoform X1 [K05849]
- 120824582: sodium/calcium exchanger 1-like isoform X1 [K05849]
- slc8a4a (120821400): solute carrier family 8 member 4a [K05849]
- 120821401: sodium/calcium exchanger 2-like [K05849]
- 120813119: sodium/calcium exchanger 1-like [K05849]
- 120822178: sodium/calcium exchanger 1-like [K05849]
- 120834865: plasma membrane calcium-transporting ATPase 1-like isoform X1 [K05850; EC 7.2.2.10]
- atp2b2 (120835188): plasma membrane calcium-transporting ATPase 2 isoform X1 [K05850; EC 7.2.2.10]
- atp2b1a (120818098): plasma membrane calcium-transporting ATPase 1a isoform X1 [K05850; EC 7.2.2.10]
- 120809894: plasma membrane calcium-transporting ATPase 1-like isoform X1 [K05850; EC 7.2.2.10]
- atp2b3b (120828981): plasma membrane calcium-transporting ATPase 3b [K05850; EC 7.2.2.10]
- chrm3a (120820946): muscarinic acetylcholine receptor M3 [K04131]
- 120819761: muscarinic acetylcholine receptor M1 [K04131]
- chrm5a (120832543): muscarinic acetylcholine receptor M5a [K04133]
- 120808426: muscarinic acetylcholine receptor M5-like [K04133]
- 120832059: adenosine receptor A2a-like [K04266]
- adora2aa (120830360): LOW QUALITY PROTEIN: adenosine A2a receptor a [K04266]
- adora2b (120822464): adenosine receptor A2b [K04267]
- adrb1 (120819287): beta-1 adrenergic receptor [K04141]
- adrb2a (120818107): adrenoceptor beta 2, surface a [K04142]
- 120821781: beta-2 adrenergic receptor-like [K04142]
- adrb3a (120830601): adrenoceptor beta 3a [K04143]
- drd1b (120822810): dopamine receptor D1b [K04144]
- drd1a (120817540): D(1) dopamine receptor [K04144]
- 120825612: D(1A) dopamine receptor-like [K04144]
- drd5a (120834724): D(1B) dopamine receptor [K05840]
- 120820200: D(1)-like dopamine receptor [K05840]
- hrh2a (120817380): histamine receptor H2a [K04150]
- hrh2b (120821405): histamine receptor H2b [K04150]
- 120831518: 5-hydroxytryptamine receptor 4-like isoform X1 [K04160]
- htr4 (120818007): 5-hydroxytryptamine receptor 4 isoform X1 [K04160]
- 120824877: 5-hydroxytryptamine receptor 4 [K04160]
- htr5ab (120811925): 5-hydroxytryptamine (serotonin) receptor 5A, genome duplicate b isoform X1 [K04161]
- htr6 (120829909): 5-hydroxytryptamine receptor 6 [K04162]
- htr7c (120831240): 5-hydroxytryptamine receptor 7 [K04163]
- 120820967: 5-hydroxytryptamine receptor 7 [K04163]
- 120835150: guanine nucleotide-binding protein G(s) subunit alpha-like isoform X1 [K04632]
- gnas (120829642): guanine nucleotide-binding protein G(s) subunit alpha [K04632]
- 120816039: guanine nucleotide-binding protein G(olf) subunit alpha isoform X1 [K04633]
- 120811607: LOW QUALITY PROTEIN: guanine nucleotide-binding protein G(olf) subunit alpha-like [K04633]
- 120816002: adenylate cyclase type 1-like [K08041; EC 4.6.1.1]
- 120824385: adenylate cyclase type 1-like [K08041; EC 4.6.1.1]
- adcy2a (120810605): adenylate cyclase type 2 [K08042; EC 4.6.1.1]
- 120826532: adenylate cyclase type 2-like isoform X1 [K08042; EC 4.6.1.1]
- adcy3a (120810053): adenylate cyclase type 3 isoform X1 [K08043; EC 4.6.1.1]
- adcy7 (120811617): adenylate cyclase type 7 isoform X1 [K08047; EC 4.6.1.1]
- 120808486: LOW QUALITY PROTEIN: adenylate cyclase type 8-like [K08048; EC 4.6.1.1]
- adcy9 (120825138): adenylate cyclase type 9 [K08049; EC 4.6.1.1]
- 120827674: adenylate cyclase type 9-like [K08049; EC 4.6.1.1]
- prkacbb (120816180): protein kinase, cAMP-dependent, catalytic, beta b isoform X1 [K04345; EC 2.7.11.11]
- prkacba (120823962): protein kinase, cAMP-dependent, catalytic, beta a isoform X1 [K04345; EC 2.7.11.11]
- 120825751: cAMP-dependent protein kinase catalytic subunit alpha [K04345; EC 2.7.11.11]
- prkacaa (120827282): protein kinase, cAMP-dependent, catalytic, alpha, genome duplicate a isoform X1 [K04345; EC 2.7.11.11]
- pln (120819045): cardiac phospholamban [K05852]
- 120828319: sarcolipin [K22642]
- atp2a2a (120831359): sarcoplasmic/endoplasmic reticulum calcium ATPase 2 isoform X1 [K05853; EC 7.2.2.10]
- atp2a2b (120832057): sarcoplasmic/endoplasmic reticulum calcium ATPase 2b isoform X1 [K05853; EC 7.2.2.10]
- si:dkey-28b4.8 (120824897): sarcoplasmic/endoplasmic reticulum calcium ATPase 2 [K05853; EC 7.2.2.10]
- atp2a1l (120819150): LOW QUALITY PROTEIN: ATPase sarcoplasmic/endoplasmic reticulum Ca2+ transporting 1, like [K05853; EC 7.2.2.10]
- atp2a1 (120827205): sarcoplasmic/endoplasmic reticulum calcium ATPase 1 [K05853; EC 7.2.2.10]
- atp2a3 (120821634): sarcoplasmic/endoplasmic reticulum calcium ATPase 1 [K05853; EC 7.2.2.10]
- 120819113: sarcoplasmic reticulum histidine-rich calcium-binding protein [K23450]
- 120818126: LOW QUALITY PROTEIN: stromal interaction molecule 1-like [K16059]
- stim2b (120822947): stromal interaction molecule 2 isoform X1 [K18196]
- 120825794: stromal interaction molecule 2-like isoform X1 [K18196]
- orai1b (120832131): calcium release-activated calcium channel protein 1 [K16056]
- 120830329: calcium release-activated calcium channel protein 1-like [K16056]
- orai2 (120822934): protein orai-2 isoform X1 [K16057]
- cacna1c (120818340): voltage-dependent L-type calcium channel subunit alpha-1C isoform X1 [K04850]
- cacna1da (120835798): calcium channel, voltage-dependent, L type, alpha 1D subunit, a isoform X1 [K04851]
- cacna1db (120829866): voltage-dependent L-type calcium channel subunit alpha-1D isoform X1 [K04851]
- cacna1fa (120828763): voltage-dependent L-type calcium channel subunit alpha-1D isoform X1 [K04853]
- cacna1fb (120814961): calcium channel, voltage-dependent, L type, alpha 1F subunit isoform X1 [K04853]
- 120835575: dihydropyridine-sensitive L-type skeletal muscle calcium channel subunit alpha-1-like isoform X1 [K04857]
- cacna1sb (120829078): calcium channel, voltage-dependent, L type, alpha 1S subunit, b isoform X1 [K04857]
- cacna1aa (120827313): voltage-dependent P/Q-type calcium channel subunit alpha-1A isoform X1 [K04344]
- cacna1bb (120831493): voltage-dependent N-type calcium channel subunit alpha-1B [K04849]
- cacna1ba (120830281): calcium channel, voltage-dependent, N type, alpha 1B subunit, a isoform X1 [K04849]
- 120823822: voltage-dependent R-type calcium channel subunit alpha-1E isoform X1 [K04852]
- 120815831: voltage-dependent R-type calcium channel subunit alpha-1E-like isoform X1 [K04852]
- cacna1g (120819163): LOW QUALITY PROTEIN: voltage-dependent T-type calcium channel subunit alpha-1G [K04854]
- cacna1ha (120827895): voltage-dependent T-type calcium channel subunit alpha-1I [K04855]
- 120824749: voltage-dependent T-type calcium channel subunit alpha-1I-like [K04856]
- cacna1ia (120827659): LOW QUALITY PROTEIN: voltage-dependent T-type calcium channel subunit alpha-1I [K04856]
- chrna7a (120831572): neuronal acetylcholine receptor subunit alpha-7a [K04809]
- 120816962: neuronal acetylcholine receptor subunit alpha-7-like isoform X1 [K04809]
- 120825163: neuronal acetylcholine receptor subunit alpha-7-like isoform X1 [K04809]
- 120810484: neuronal acetylcholine receptor subunit alpha-7-like isoform X1 [K04809]
- chrna11 (120826583): cholinergic receptor, nicotinic, alpha 11 isoform X1 [K04809]
- grin1a (120831888): glutamate receptor ionotropic, NMDA 1a isoform X1 [K05208]
- grin2aa (120827606): glutamate receptor ionotropic, NMDA 2A [K05209]
- grin2bb (120825001): glutamate receptor, ionotropic, N-methyl D-aspartate 2B, genome duplicate b isoform X1 [K05210]
- 120827916: glutamate receptor ionotropic, NMDA 2B [K05210]
- 120819441: glutamate receptor ionotropic, NMDA 2C-like isoform X1 [K05211]
- 120828035: LOW QUALITY PROTEIN: glutamate receptor ionotropic, NMDA 2C-like [K05211]
- 120809972: glutamate receptor ionotropic, NMDA 2D [K05212]
- grin3a (120832185): LOW QUALITY PROTEIN: glutamate receptor ionotropic, NMDA 3A [K05213]
- 120833150: glutamate receptor ionotropic, NMDA 3B-like isoform X1 [K05214]
- grin3bb (120823396): LOW QUALITY PROTEIN: glutamate receptor ionotropic, NMDA 3B [K05214]
- p2rx1 (120821978): P2X purinoceptor 1 isoform X1 [K05215]
- p2rx2 (120830231): P2X purinoceptor 2 isoform X1 [K05216]
- p2rx3a (120817452): P2X purinoceptor 3a [K05217]
- p2rx3b (120825826): P2X purinoceptor 3b [K05217]
- 120830358: P2X purinoceptor 4-like [K05218]
- p2rx5 (120821512): P2X purinoceptor 5 isoform X1 [K05219]
- 120827939: P2X purinoceptor 5-like [K05219]
- ryr1b (120817717): ryanodine receptor 1b isoform X1 [K04961]
- 120822199: ryanodine receptor 1-like isoform X1 [K04961]
- ryr2a (120819737): ryanodine receptor 2 isoform X1 [K04962]
- ryr2b (120820824): ryanodine receptor 2 [K04962]
- 120832509: ryanodine receptor 3-like isoform X1 [K04963]
- ryr3 (120808424): ryanodine receptor 3 isoform X1 [K04963]
- 120808243: spore wall protein 2-like isoform X1 [K23449]
- casq1a (120816502): calsequestrin-1a isoform X1 [K23468]
- 120813748: LOW QUALITY PROTEIN: calsequestrin-1-like [K23468]
- casq2 (120834426): LOW QUALITY PROTEIN: calsequestrin-2 [K23445]
- 120820778: calsequestrin-2-like [K23445]
- 120813001: aspartyl/asparaginyl beta-hydroxylase-like isoform X1 [K00476; EC 1.14.11.16]
- cysltr1 (120818296): cysteinyl leukotriene receptor 1 [K04322]
- 120813288: cysteinyl leukotriene receptor 2-like [K04322]
- chrm2a (120818375): muscarinic acetylcholine receptor M2a [K04130]
- 120809871: muscarinic acetylcholine receptor M2-like [K04130]
- 120812186: LOW QUALITY PROTEIN: muscarinic acetylcholine receptor M2-like [K04130]
- adra1aa (120831356): adrenoceptor alpha 1Aa [K04135]
- adra1ab (120831811): alpha-1A adrenergic receptor [K04135]
- 120817633: alpha-1A adrenergic receptor-like [K04136]
- adra1d (120824876): alpha-1D adrenergic receptor [K04137]
- agtr1b (120811966): type-1A angiotensin II receptor [K04166]
- ednraa (120825732): endothelin receptor type Aa [K04197]
- 120822095: endothelin receptor type B-like isoform X1 [K04197]
- ednrbb (120833745): endothelin receptor type B [K04198]
- ednrba (120816485): endothelin receptor Ba [K04198]
- 120818050: endothelin receptor type B-like [K04198]
- f2r (120831137): LOW QUALITY PROTEIN: proteinase-activated receptor 1 [K03914]
- 120831731: LOW QUALITY PROTEIN: proteinase-activated receptor 1-like [K03914]
- grm1b (120833264): metabotropic glutamate receptor 1b isoform X1 [K04603]
- grm1a (120807652): metabotropic glutamate receptor 1 isoform X1 [K04603]
- grm5a (120822131): glutamate receptor, metabotropic 5a [K04604]
- grm5b (120815686): metabotropic glutamate receptor 5b [K04604]
- 120834371: gastrin-releasing peptide receptor-like [K04169]
- 120811097: gastrin-releasing peptide receptor-like [K04169]
- hrh1 (120835795): histamine H1 receptor isoform X1 [K04149]
- 120834185: LOW QUALITY PROTEIN: 5-hydroxytryptamine receptor 2A-like [K04157]
- htr2b (120823866): 5-hydroxytryptamine receptor 2B [K04157]
- 120821104: lutropin-choriogonadotropic hormone receptor-like isoform X1 [K04248]
- ntsr1 (120829761): neurotensin receptor type 1 [K04211]
- oxtr (120835247): oxytocin receptor [K04229]
- avpr1aa (120809721): arginine vasopressin receptor 1Aa [K04226]
- ltb4r2b (120816376): leukotriene B4 receptor 2b [K04297]
- 120833160: platelet-activating factor receptor-like [K04279]
- 120833181: platelet-activating factor receptor-like [K04279]
- 120824801: prostaglandin E2 receptor EP1 subtype-like [K04258]
- ptger1c (120827189): prostaglandin E receptor 1c (subtype EP1) [K04258]
- 120828187: prostaglandin E2 receptor EP1 subtype-like [K04258]
- ptger3 (120823861): prostaglandin E2 receptor EP3 subtype [K04260]
- ptgfr (120824447): prostaglandin F2-alpha receptor [K04262]
- bdkrb1 (120833217): B1 bradykinin receptor [K03916]
- 120833218: B2 bradykinin receptor-like [K03916]
- 120833219: B2 bradykinin receptor-like [K03916]
- 120833220: B2 bradykinin receptor-like [K03916]
- 120833221: B2 bradykinin receptor-like [K03916]
- tacr1a (120831046): tachykinin receptor 1a [K04222]
- tacr2 (120834986): substance-K receptor [K04223]
- tacr3l (120825008): tachykinin receptor 3-like [K04224]
- tacr3a (120825737): tachykinin receptor 3a [K04224]
- tbxa2r (120823799): thromboxane A2 receptor isoform X1 [K04264]
- 120829853: thyrotropin-releasing hormone receptor [K04282]
- trhr2 (120809112): thyrotropin releasing hormone receptor 2 [K04282]
- trhra (120810974): thyrotropin-releasing hormone receptor [K04282]
- trhrb (120826637): thyrotropin-releasing hormone receptor b [K04282]
- 120834210: LOW QUALITY PROTEIN: cholecystokinin receptor [K04194]
- cckar (120822950): cholecystokinin receptor type A [K04194]
- 120825695: LOW QUALITY PROTEIN: cholecystokinin receptor-like [K04194]
- cxcr4b (120834068): C-X-C chemokine receptor type 4b [K04189]
- 120816637: C-X-C chemokine receptor type 4-like [K04189]
- 120831436: guanine nucleotide-binding protein G(q) subunit alpha-like [K04634]
- 120822838: guanine nucleotide-binding protein G(q) subunit alpha-like isoform X1 [K04634]
- 120830300: guanine nucleotide-binding protein G(q) subunit alpha [K04634]
- gna11b (120833304): guanine nucleotide-binding protein subunit alpha-11b isoform X1 [K04635]
- 120823903: guanine nucleotide-binding protein G(q) subunit alpha-like [K04635]
- gna14a (120830463): guanine nucleotide-binding protein subunit alpha-14 [K04636]
- 120824361: guanine nucleotide-binding protein subunit alpha-11-like [K04637]
- egf (120818259): pro-epidermal growth factor isoform X1 [K04357]
- tgfa (120834900): protransforming growth factor alpha isoform X1 [K08774]
- pdgfab (120828147): platelet-derived growth factor alpha polypeptide b [K04359]
- 120813682: trinucleotide repeat-containing gene 18 protein-like [K17386]
- pdgfc (120818176): LOW QUALITY PROTEIN: platelet-derived growth factor C [K05450]
- pdgfd (120825608): platelet-derived growth factor D [K05450]
- 120822726: fibroblast growth factor 1-like isoform X1 [K18496]
- fgf1a (120816997): putative fibroblast growth factor 1 [K18496]
- fgf2 (120817426): fibroblast growth factor 2 [K18497]
- fgf9 (120834449): fibroblast growth factor 4A [K04358]
- 120816872: fibroblast growth factor 4-like [K04358]
- fgf17 (120830111): fibroblast growth factor 17 isoform X1 [K04358]
- fgf3 (120830542): fibroblast growth factor 3 [K04358]
- fgf10b (120830569): fibroblast growth factor 10b [K04358]
- fgf22 (120824363): LOW QUALITY PROTEIN: fibroblast growth factor 22 [K04358]
- 120809458: fibroblast growth factor 6-like isoform X1 [K04358]
- fgf20b (120817986): fibroblast growth factor 20b [K04358]
- fgf18a (120818034): fibroblast growth factor 18a isoform X1 [K04358]
- 120818258: fibroblast growth factor 6-like [K04358]
- fgf24 (120818323): fibroblast growth factor 24 [K04358]
- 120825116: fibroblast growth factor 20-like [K04358]
- fgf16 (120818513): fibroblast growth factor 16 [K04358]
- fgf8b (120825852): fibroblast growth factor 8b isoform X1 [K04358]
- fgf8a (120821082): fibroblast growth factor 8 isoform X1 [K04358]
- fgf7 (120812901): fibroblast growth factor 7 [K04358]
- fgf4 (120813391): fibroblast growth factor 4 [K04358]
- fgf5 (120814217): fibroblast growth factor 5 [K04358]
- fgf19 (120834465): fibroblast growth factor 19 [K22603]
- fgf21 (120819143): fibroblast growth factor 21 [K22429]
- fgf23 (120818190): fibroblast growth factor 23 [K22428]
- 120809657: fibroblast growth factor 23-like [K22428]
- 120812525: fibroblast growth factor 23-like [K22428]
- vegfab (120808063): vascular endothelial growth factor Ab isoform X1 [K05448]
- vegfba (120817915): vascular endothelial growth factor B [K05448]
- vegfaa (120810632): vascular endothelial growth factor A-A isoform X1 [K05448]
- vegfd (120808764): vascular endothelial growth factor D [K05449]
- 120824244: vascular endothelial growth factor C-like [K05449]
- vegfc (120825733): vascular endothelial growth factor C [K05449]
- ngfb (120835834): LOW QUALITY PROTEIN: nerve growth factor [K02582]
- ngfa (120829856): neurotrophin-7 [K02582]
- 120808778: hepatocyte growth factor-like [K05460]
- hgfa (120818299): hepatocyte growth factor a isoform X1 [K05460]
- 120812715: hepatocyte growth factor-like [K05460]
- mst1 (120834644): hepatocyte growth factor-like protein [K23441]
- 120831357: glial cell line-derived neurotrophic factor-like [K05452]
- gdnfa (120831684): glial cell line-derived neurotrophic factor isoform X1 [K05452]
- egfra (120816150): epidermal growth factor receptor [K04361; EC 2.7.10.1]
- 120811612: melanoma receptor tyrosine-protein kinase-like isoform X1 [K04361; EC 2.7.10.1]
- erbb2 (120819148): LOW QUALITY PROTEIN: receptor tyrosine-protein kinase erbB-2 [K05083; EC 2.7.10.1]
- erbb3a (120835587): receptor tyrosine-protein kinase erbB-3a isoform X1 [K05084; EC 2.7.10.1]
- erbb3b (120829080): receptor tyrosine-protein kinase erbB-3b isoform X1 [K05084; EC 2.7.10.1]
- 120833897: receptor tyrosine-protein kinase erbB-4-like isoform X1 [K05085; EC 2.7.10.1]
- si:ch73-383l1.1 (120825010): LOW QUALITY PROTEIN: receptor tyrosine-protein kinase erbB-4 [K05085; EC 2.7.10.1]
- pdgfra (120824143): platelet-derived growth factor receptor alpha [K04363; EC 2.7.10.1]
- pdgfrb (120817382): LOW QUALITY PROTEIN: platelet-derived growth factor receptor beta [K05089; EC 2.7.10.1]
- fgfr1b (120831703): fibroblast growth factor receptor 1b isoform X1 [K04362; EC 2.7.10.1]
- fgfr1a (120830735): fibroblast growth factor receptor 1-A isoform X1 [K04362; EC 2.7.10.1]
- si:ch211-167j9.5 (120817859): tyrosine kinase receptor Cad96Ca [K05093; EC 2.7.10.1]
- fgfr2 (120820493): fibroblast growth factor receptor 2 isoform X1 [K05093; EC 2.7.10.1]
- fgfr3 (120833006): LOW QUALITY PROTEIN: fibroblast growth factor receptor 3 [K05094; EC 2.7.10.1]
- fgfr4 (120822583): fibroblast growth factor receptor 4 [K05095; EC 2.7.10.1]
- kdrl (120817726): vascular endothelial growth factor receptor kdr-like [K05096; EC 2.7.10.1]
- flt1 (120811852): vascular endothelial growth factor receptor 1 isoform X1 [K05096; EC 2.7.10.1]
- flt4 (120817506): vascular endothelial growth factor receptor 3 [K05097; EC 2.7.10.1]
- kdr (120824144): vascular endothelial growth factor receptor 2 isoform X1 [K05098; EC 2.7.10.1]
- ntrk1 (120810204): high affinity nerve growth factor receptor [K03176; EC 2.7.10.1]
- ntrk2b (120831671): neurotrophic tyrosine kinase, receptor, type 2b [K04360; EC 2.7.10.1]
- ntrk2a (120830317): neurotrophic tyrosine kinase, receptor, type 2a isoform X1 [K04360; EC 2.7.10.1]
- 120835421: NT-3 growth factor receptor-like isoform X1 [K05101; EC 2.7.10.1]
- 120809241: NT-3 growth factor receptor-like isoform X1 [K05101; EC 2.7.10.1]
- met (120809534): hepatocyte growth factor receptor [K05099; EC 2.7.10.1]
- 120835482: macrophage-stimulating protein receptor-like isoform X1 [K05100; EC 2.7.10.1]
- mst1rb (120835136): macrophage-stimulating protein receptor isoform X1 [K05100; EC 2.7.10.1]
- ret (120820232): proto-oncogene tyrosine-protein kinase receptor Ret isoform X1 [K05126; EC 2.7.10.1]
- plcd4b (120834088): 1-phosphatidylinositol 4,5-bisphosphate phosphodiesterase delta-4 isoform X1 [K05857; EC 3.1.4.11]
- 120822907: 1-phosphatidylinositol 4,5-bisphosphate phosphodiesterase delta-4-like [K05857; EC 3.1.4.11]
- 120819770: 1-phosphatidylinositol 4,5-bisphosphate phosphodiesterase delta-3-A-like isoform X1 [K05857; EC 3.1.4.11]
- plcd1a (120811918): 1-phosphatidylinositol 4,5-bisphosphate phosphodiesterase delta-1a isoform X1 [K05857; EC 3.1.4.11]
- plcd3a (120828145): 1-phosphatidylinositol 4,5-bisphosphate phosphodiesterase delta-3-A isoform X1 [K05857; EC 3.1.4.11]
- 120815618: 1-phosphatidylinositol 4,5-bisphosphate phosphodiesterase delta-1-like isoform X1 [K05857; EC 3.1.4.11]
- plcb2 (120832519): 1-phosphatidylinositol 4,5-bisphosphate phosphodiesterase beta-2 isoform X1 [K05858; EC 3.1.4.11]
- 120808412: 1-phosphatidylinositol 4,5-bisphosphate phosphodiesterase beta-1 [K05858; EC 3.1.4.11]
- 120808518: 1-phosphatidylinositol 4,5-bisphosphate phosphodiesterase beta-4-like isoform X1 [K05858; EC 3.1.4.11]
- 120820843: 1-phosphatidylinositol 4,5-bisphosphate phosphodiesterase beta-1-like [K05858; EC 3.1.4.11]
- plcb3 (120822086): 1-phosphatidylinositol 4,5-bisphosphate phosphodiesterase beta-3 isoform X1 [K05858; EC 3.1.4.11]
- plcg1 (120823912): 1-phosphatidylinositol 4,5-bisphosphate phosphodiesterase gamma-1 [K01116; EC 3.1.4.11]
- plcg2 (120808617): 1-phosphatidylinositol 4,5-bisphosphate phosphodiesterase gamma-2 [K05859; EC 3.1.4.11]
- plce1 (120819165): 1-phosphatidylinositol 4,5-bisphosphate phosphodiesterase epsilon-1 isoform X1 [K05860; EC 3.1.4.11]
- 120809647: 1-phosphatidylinositol 4,5-bisphosphate phosphodiesterase zeta-1-like [K05861; EC 3.1.4.11]
- 120835398: inositol 1,4,5-trisphosphate receptor type 1 isoform X1 [K04958]
- itpr1b (120835789): inositol 1,4,5-trisphosphate receptor type 1 isoform X1 [K04958]
- itpr2 (120808946): inositol 1,4,5-trisphosphate receptor type 2 [K04959]
- 120812471: inositol 1,4,5-trisphosphate receptor type 2-like isoform X1 [K04959]
- itpr3 (120829151): LOW QUALITY PROTEIN: inositol 1,4,5-trisphosphate receptor type 3 [K04960]
- 120811807: ADP-ribosyl cyclase/cyclic ADP-ribose hydrolase 1-like [K01242; EC 3.2.2.6, 2.4.99.20]
- 120811890: ADP-ribosyl cyclase/cyclic ADP-ribose hydrolase 1-like [K01242; EC 3.2.2.6, 2.4.99.20]
- 120811891: ADP-ribosyl cyclase/cyclic ADP-ribose hydrolase 1-like isoform X1 [K01242; EC 3.2.2.6, 2.4.99.20]
- tpcn1 (120830515): two pore calcium channel protein 1 isoform X1 [K16896]
- tpcn2 (120835166): two pore calcium channel protein 2 [K14077]
- mcoln1a (120825574): mucolipin-1a [K04992]
- mcoln1b (120827490): mucolipin-1b [K04992]
- mcoln2 (120823952): mucolipin-2 isoform X1 [K04993]
- mcoln3b (120824200): mucolipin-3 isoform X1 [K04994]
- mcoln3a (120815671): mucolipin-3 isoform X1 [K04994]
- 120825085: sphingosine kinase 1-like [K04718; EC 2.7.1.91]
- sphk2 (120811037): sphingosine kinase 2 [K04718; EC 2.7.1.91]
- 120827599: sphingosine kinase 1-like [K04718; EC 2.7.1.91]
- mcu (120820866): calcium uniporter protein, mitochondrial isoform X1 [K20858]
- vdac1 (120821969): voltage-dependent anion-selective channel protein 1 [K05862]
- 120819421: voltage-dependent anion-selective channel protein 2-like [K15040]
- vdac2 (120820659): voltage-dependent anion-selective channel protein 2 [K15040]
- vdac3 (120831086): voltage-dependent anion-selective channel protein 3 isoform X1 [K15041]
- zgc:56235 (120831755): voltage-dependent anion-selective channel protein 2 isoform X1 [K15041]
- slc25a5 (120817253): ADP/ATP translocase 2 [K05863]
- slc25a4 (120825462): ADP/ATP translocase 1 [K05863]
- si:dkey-251i10.1 (120822248): ADP/ATP translocase 2 [K05863]
- 120819177: peptidyl-prolyl cis-trans isomerase A-like [K09565; EC 5.2.1.8]
- ppifa (120820209): peptidylprolyl isomerase Fa isoform X1 [K09565; EC 5.2.1.8]
- tnnc1b (120829178): troponin C type 1b (slow) isoform X1 [K05865]
- 120828877: troponin C, slow skeletal and cardiac muscles isoform X1 [K05865]
- 120829015: troponin C, skeletal muscle [K12042]
- tnnc2 (120829016): troponin C, skeletal muscle isoform X1 [K12042]
- calml4a (120831594): calmodulin-like protein 4a [K02183]
- calm1a (120832662): calmodulin-1a isoform X1 [K02183]
- 120807840: calmodulin-1 [K02183]
- calm2a (120820584): calmodulin 2a (phosphorylase kinase, delta) [K02183]
- calm3a (120820837): calmodulin 3a (phosphorylase kinase, delta) [K02183]
- 120835316: phosphorylase b kinase gamma catalytic chain, skeletal muscle/heart isoform-like [K00871; EC 2.7.11.19]
- phkg2 (120819044): phosphorylase b kinase gamma catalytic chain, liver/testis isoform [K00871; EC 2.7.11.19]
- phka2 (120811467): phosphorylase b kinase regulatory subunit alpha, liver isoform isoform X1 [K07190]
- phkb (120812208): phosphorylase b kinase regulatory subunit beta isoform X1 [K07190]
- phka1a (120822415): LOW QUALITY PROTEIN: phosphorylase b kinase regulatory subunit alpha, skeletal muscle isoform [K07190]
- mylkb (120833692): myosin light chain kinase, smooth muscle [K00907; EC 2.7.11.18]
- 120816425: myosin light chain kinase 2, skeletal/cardiac muscle-like isoform X1 [K00907; EC 2.7.11.18]
- mylk4b (120824084): myosin light chain kinase 2, skeletal/cardiac muscle isoform X1 [K00907; EC 2.7.11.18]
- mylk5 (120827945): myosin light chain kinase, smooth muscle isoform X1 [K00907; EC 2.7.11.18]
- 120818925: myosin light chain kinase, smooth muscle-like [K00907; EC 2.7.11.18]
- 120834852: calcium/calmodulin-dependent protein kinase type 1D-like isoform X1 [K08794; EC 2.7.11.17]
- camk1a (120834952): calcium/calmodulin-dependent protein kinase type 1 isoform X1 [K08794; EC 2.7.11.17]
- camk1b (120835087): calcium/calmodulin-dependent protein kinase type 1 isoform X1 [K08794; EC 2.7.11.17]
- camk1gb (120829290): calcium/calmodulin-dependent protein kinase IGb [K08794; EC 2.7.11.17]
- camk1da (120817663): calcium/calmodulin-dependent protein kinase type 1D [K08794; EC 2.7.11.17]
- 120825607: calcium/calmodulin-dependent protein kinase type II delta 2 chain-like isoform X1 [K04515; EC 2.7.11.17]
- 120819535: calcium/calmodulin-dependent protein kinase type II subunit gamma-like [K04515; EC 2.7.11.17]
- camk2g2 (120820869): calcium/calmodulin-dependent protein kinase type II subunit gamma isoform X1 [K04515; EC 2.7.11.17]
- camk2a (120821702): calcium/calmodulin-dependent protein kinase type II subunit alpha isoform X1 [K04515; EC 2.7.11.17]
- camk2d1 (120822206): calcium/calmodulin-dependent protein kinase type II delta 1 chain isoform X1 [K04515; EC 2.7.11.17]
- si:ch73-60h1.1 (120823668): calcium/calmodulin-dependent protein kinase type IV [K05869; EC 2.7.11.17]
- ppp3cca (120830982): protein phosphatase 3, catalytic subunit, gamma isozyme, a isoform X1 [K04348; EC 3.1.3.16]
- ppp3cb (120817636): serine/threonine-protein phosphatase 2B catalytic subunit beta isoform isoform X1 [K04348; EC 3.1.3.16]
- ppp3ca (120821625): serine/threonine-protein phosphatase 2B catalytic subunit alpha isoform isoform X1 [K04348; EC 3.1.3.16]
- 120821676: serine/threonine-protein phosphatase 2B catalytic subunit alpha isoform isoform X1 [K04348; EC 3.1.3.16]
- 120815443: serine/threonine-protein phosphatase 2B catalytic subunit gamma isoform-like [K04348; EC 3.1.3.16]
- ppp3r1b (120825347): calcineurin subunit B type 1b [K06268]
- ppp3r1a (120820412): calcineurin subunit B type 1 [K06268]
- tfeb (120834936): LOW QUALITY PROTEIN: transcription factor EB [K15590]
- 120810967: nuclear factor of activated T-cells, cytoplasmic 1-like isoform X1 [K04446]
- nfatc1 (120826826): nuclear factor of activated T-cells, cytoplasmic 1 isoform X1 [K04446]
- 120835123: nuclear factor of activated T-cells, cytoplasmic 2-like isoform X1 [K17332]
- nfatc2a (120829609): nuclear factor of activated T-cells, cytoplasmic 2 isoform X1 [K17332]
- nfatc3a (120835154): nuclear factor of activated T-cells, cytoplasmic 3 isoform X1 [K17333]
- 120808971: nuclear factor of activated T-cells, cytoplasmic 3-like [K17333]
- nfatc4 (120816378): nuclear factor of activated T-cells, cytoplasmic 4 isoform X1 [K17334]
- nos1 (120830799): nitric oxide synthase, brain [K13240; EC 1.14.13.39]
- pde1a (120834058): calcium/calmodulin-dependent 3',5'-cyclic nucleotide phosphodiesterase 1A isoform X1 [K13755; EC 3.1.4.17]
- 120834807: calcium/calmodulin-dependent 3',5'-cyclic nucleotide phosphodiesterase 1B-like [K13755; EC 3.1.4.17]
- 120816009: LOW QUALITY PROTEIN: calcium/calmodulin-dependent 3',5'-cyclic nucleotide phosphodiesterase 1A-like [K13755; EC 3.1.4.17]
- 120812001: calcium/calmodulin-dependent 3',5'-cyclic nucleotide phosphodiesterase 1C-like [K13755; EC 3.1.4.17]
- 120812004: calcium/calmodulin-dependent 3',5'-cyclic nucleotide phosphodiesterase 1C-like [K13755; EC 3.1.4.17]
- 120812008: calcium/calmodulin-dependent 3',5'-cyclic nucleotide phosphodiesterase 1A-like [K13755; EC 3.1.4.17]
- 120813196: calcium/calmodulin-dependent 3',5'-cyclic nucleotide phosphodiesterase 1C-like [K13755; EC 3.1.4.17]
- 120814248: calcium/calmodulin-dependent 3',5'-cyclic nucleotide phosphodiesterase 1C-like [K13755; EC 3.1.4.17]
- 120814787: calcium/calmodulin-dependent 3',5'-cyclic nucleotide phosphodiesterase 1A-like [K13755; EC 3.1.4.17]
- ptk2bb (120808070): protein tyrosine kinase 2 beta, b [K05871; EC 2.7.10.2]
- 120824977: protein-tyrosine kinase 2-beta-like [K05871; EC 2.7.10.2]
- itpka (120832826): inositol-trisphosphate 3-kinase A [K00911; EC 2.7.1.127]
- itpkca (120823003): inositol-trisphosphate 3-kinase C [K00911; EC 2.7.1.127]
- 120816936: uncharacterized protein LOC120816936 [K00911; EC 2.7.1.127]
- itpkb (120808414): LOW QUALITY PROTEIN: inositol-trisphosphate 3-kinase B [K00911; EC 2.7.1.127]
- itpkcb (120826214): inositol-trisphosphate 3-kinase Cb [K00911; EC 2.7.1.127]
- prkcaa (120825380): LOW QUALITY PROTEIN: protein kinase C, alpha, a [K02677; EC 2.7.11.13]
- prkcab (120828293): protein kinase C alpha type isoform X1 [K02677; EC 2.7.11.13]
- 120825887: protein kinase C beta type isoform X1 [K19662; EC 2.7.11.13]
- 120828414: LOW QUALITY PROTEIN: protein kinase C beta type-like [K19662; EC 2.7.11.13]
- prkcg (120809973): protein kinase C gamma type [K19663; EC 2.7.11.13]

Compounds on the reference map, across all species
ATP; NADH; Calcium cation; Diacylglycerol; 3',5'-Cyclic AMP; D-myo-Inositol 1,4,5-trisphosphate; Sodium cation; Sphingosine 1-phosphate; 1-Phosphatidyl-1D-myo-inositol 3,5-bisphosphate; Cyclic ADP-ribose; Nicotinic acid adenine dinucleotide phosphate

Related pathways
- MAPK signaling pathway; Phosphatidylinositol signaling system; Apoptosis
